Hydrolases: acting on ester bonds (EC 3.1) in the metabolic network seed_Seed243277_1 of Vibrio cholerae serotype O1 (strain ATCC 39315 / El Tor Inaba N16961)

- L-Histidinol-phosphate phosphohydrolase (rxn02160): L-histidinol phosphate + H2O => L-histidinol + phosphate [cytoplasm]. Genes: peg.1121. EC 3.1.3.15
- Lysophospholipase L1 (2-acylglycerophosphotidate, n-C12:0) (periplasm) (rxn08796): 1-dodecanoyl-sn-glycerol 3-phosphate + H2O <=> sn-glycerol 3-phosphate + H(+) + dodecanoate [cytoplasm]. Genes: peg.134. EC 3.1.1.5
- Lysophospholipase L1 (2-acylglycerophosphotidate, n-C14:0) (periplasm) (rxn08797): sn-glycerol 3-phosphate + H(+) + tetradecanoate <=> 1-tetradecanoyl-sn-glycerol 3-phosphate + H2O [cytoplasm]. Genes: peg.134. EC 3.1.1.5
- Lysophospholipase L1 (2-acylglycerophosphotidate, n-C18:0) (periplasm) (rxn08801): sn-glycerol 3-phosphate + H(+) + octadecanoate <=> 1-octadecanoyl-sn-glycero-3-phosphate + H2O [cytoplasm]. Genes: peg.134. EC 3.1.1.5
- Lysophospholipase L1 (2-acylglycerophosphoglycerol, n-C12:0) (periplasm) (rxn08810): sn-glycero-3-phospho-(1'-rac-glycerol) + 2 H(+) + dodecanoate <=> 1-dodecanoyl-sn-glycero-3-phospho-(1'-sn-glycerol) + H2O [cytoplasm]. Genes: peg.134. EC 3.1.1.5
- Lysophospholipase L2 (2-acylglycerophosphotidate, n-C12:0) (rxn08817): sn-glycerol 3-phosphate + dodecanoate <=> 2-dodecanoyl-sn-glycerol 3-phosphate + H2O [cytoplasm]. Genes: peg.134. EC 3.1.1.5
- Lysophospholipase L2 (2-acylglycerophosphotidate, n-C14:0) (rxn08818): sn-glycerol 3-phosphate + tetradecanoate <=> 2-tetradecanoyl-sn-glycerol 3-phosphate + H2O [cytoplasm]. Genes: peg.134. EC 3.1.1.5
- Lysophospholipase L2 (2-acylglycerophosphotidate, n-C16:0) (rxn08820): hexadecanoate + sn-glycerol 3-phosphate + 3 H(+) <=> 2-hexadecanoyl-sn-glycerol 3-phosphate + H2O [cytoplasm]. Genes: peg.134. EC 3.1.1.5
- Lysophospholipase L2 (2-acylglycerophosphotidate, n-C18:0) (rxn08822): sn-glycerol 3-phosphate + 3 H(+) + octadecanoate <=> 2-octadecanoyl-sn-glycerol 3-phosphate + H2O [cytoplasm]. Genes: peg.134. EC 3.1.1.5
- 2'-Deoxyuridine 5'-monophosphate phosphohydrolase (rxn01521): dUMP + H2O => 2'-deoxyuridine + phosphate [cytoplasm]. Genes: peg.3276 or peg.2146 or peg.2387 or peg.3338 or peg.523. EC 3.1.3.5, 3.1.3.89, 3.1.3.2
- 2'-Deoxycytidine 5'-monophosphate phosphohydrolase (rxn01218): dCMP + H2O => 2'-deoxycytidine + phosphate [cytoplasm]. Genes: peg.3276 or peg.2146 or peg.2387. EC 3.1.3.5, 3.1.3.89, 3.1.3.2
- Thymidylate 5'-phosphohydrolase (rxn01145): dTMP + H2O => thymidine + phosphate [cytoplasm]. Genes: peg.3276 or peg.2146 or peg.2387. EC 3.1.3.5, 3.1.3.89
- 2'-Deoxyadenosine 5'-monophosphate phosphohydrolase (rxn01507): dAMP + H2O => 2'-deoxyadenosine + phosphate [cytoplasm]. Genes: peg.3276 or peg.2146 or peg.2387. EC 3.1.3.5, 3.1.3.89, 3.1.3.2
- dGTP triphosphohydrolase (rxn01352): H(+) + triphosphate + 2'-deoxyguanosine <=> dGTP + H2O [cytoplasm]. Genes: peg.1954 or peg.3045. EC 3.1.5.1
- 4-carboxymethylbut-3-en-4-olide enol-lactonohydrolase (rxn02144): (4,5-dihydro-5-oxofuran-2-yl)-acetate + H2O => H(+) + 3-oxoadipate [cytoplasm]. Genes: peg.514. EC 3.1.1.24
- 2-Phosphoglycolate phosphohydrolase (rxn00980): 2-phosphoglycolate + H2O => glycolate + phosphate [cytoplasm]. Genes: peg.2593. EC 3.1.3.18
- R04594 (rxn03150): alpha-ribazole 5'-phosphate + H2O => alpha-ribazole + phosphate [cytoplasm]. Genes: peg.1226. EC 3.1.3.73
- Lysophospholipase L1 (2-acylglycerophosphotidate, n-C14:1) (periplasm) (rxn08798): sn-glycerol 3-phosphate + tetradecenoic acid <=> 1-(7Z-tetradecenoyl)-sn-glycero-3-phosphate(2-) + H2O [cytoplasm]. Genes: peg.134. EC 3.1.1.5
- Lysophospholipase L1 (2-acylglycerophosphotidate, n-C16:1) (periplasm) (rxn08800): sn-glycerol 3-phosphate + hexadecenoate <=> 1-hexadec-9-enoyl-sn-glycerol 3-phosphate + H2O [cytoplasm]. Genes: peg.134. EC 3.1.1.5
- Lysophospholipase L1 (2-acylglycerophosphotidate, n-C18:1) (periplasm) (rxn08802): sn-glycerol 3-phosphate + octadecenoate <=> 1-octadec-11-enoyl-sn-glycerol 3-phosphate + H2O [cytoplasm]. Genes: peg.134. EC 3.1.1.5
- Lysophospholipase L1 (2-acylglycerophosphoethanolamine, n-C12:0) (periplasm) (rxn08803): sn-glycero-3-phosphoethanolamine + dodecanoate <=> 1-Acyl-sn-glycero-3-phosphoethanolamine dodecanoyl + H2O [cytoplasm]. Genes: peg.134. EC 3.1.1.5
- Lysophospholipase L1 (2-acylglycerophosphoethanolamine, n-C14:0) (periplasm) (rxn08804): sn-glycero-3-phosphoethanolamine + tetradecanoate <=> 1-Acyl-sn-glycero-3-phosphoethanolamine tetradecanoyl + H2O [cytoplasm]. Genes: peg.134. EC 3.1.1.5
- Lysophospholipase L1 (2-acylglycerophosphoethanolamine, n-C14:1) (periplasm) (rxn08805): sn-glycero-3-phosphoethanolamine + tetradecenoic acid <=> 1-Acyl-sn-glycero-3-phosphoethanolamine tetradec-7-enoyl + H2O [cytoplasm]. Genes: peg.134. EC 3.1.1.5
- Lysophospholipase L1 (2-acylglycerophosphoethanolamine, n-C16:0) (periplasm) (rxn08806): hexadecanoate + sn-glycero-3-phosphoethanolamine <=> 1-Acyl-sn-glycero-3-phosphoethanolamine hexadecanoyl + H2O [cytoplasm]. Genes: peg.134. EC 3.1.1.5
- Lysophospholipase L1 (2-acylglycerophosphoethanolamine, n-C16:1) (periplasm) (rxn08807): sn-glycero-3-phosphoethanolamine + hexadecenoate <=> 1-Acyl-sn-glycero-3-phosphoethanolamine hexadec-9-enoyl + H2O [cytoplasm]. Genes: peg.134. EC 3.1.1.5
- Lysophospholipase L1 (2-acylglycerophosphoethanolamine, n-C18:0) (periplasm) (rxn08808): L-2-Lysophosphatidylethanolamine + H2O => sn-glycero-3-phosphoethanolamine + octadecanoate [cytoplasm]. Genes: peg.134. EC 3.1.1.5
- Lysophospholipase L1 (2-acylglycerophosphoethanolamine, n-C18:1) (periplasm) (rxn08809): sn-glycero-3-phosphoethanolamine + octadecenoate <=> L-2-Lysophosphatidylethanolamine + H2O [cytoplasm]. Genes: peg.134. EC 3.1.1.5
- Lysophospholipase L1 (2-acylglycerophosphoglycerol, n-C14:0) (periplasm) (rxn08811): sn-glycero-3-phospho-(1'-rac-glycerol) + tetradecanoate <=> 1-Acyl-sn-glycero-3-phosphoglycerol tetradecanoyl + H2O [cytoplasm]. Genes: peg.134. EC 3.1.1.5
- Lysophospholipase L1 (2-acylglycerophosphoglycerol, n-C14:1) (periplasm) (rxn08812): sn-glycero-3-phospho-(1'-rac-glycerol) + tetradecenoic acid <=> 1-Acyl-sn-glycero-3-phosphoglycerol tetradec-7-enoyl + H2O [cytoplasm]. Genes: peg.134. EC 3.1.1.5
- Lysophospholipase L1 (2-acylglycerophosphoglycerol, n-C16:0) (periplasm) (rxn08813): hexadecanoate + sn-glycero-3-phospho-(1'-rac-glycerol) <=> 1-Acyl-sn-glycero-3-phosphoglycerol hexadecanoyl + H2O [cytoplasm]. Genes: peg.134. EC 3.1.1.5
- Lysophospholipase L1 (2-acylglycerophosphoglycerol, n-C16:1) (periplasm) (rxn08814): sn-glycero-3-phospho-(1'-rac-glycerol) + hexadecenoate <=> 1-Acyl-sn-glycero-3-phosphoglycerol hexadec-9-enoyl + H2O [cytoplasm]. Genes: peg.134. EC 3.1.1.5
- Lysophospholipase L1 (2-acylglycerophosphoglycerol, n-C18:0) (periplasm) (rxn08815): sn-glycero-3-phospho-(1'-rac-glycerol) + octadecanoate <=> 1-Acyl-sn-glycero-3-phosphoglycerol octadecanoyl + H2O [cytoplasm]. Genes: peg.134. EC 3.1.1.5
- Lysophospholipase L1 (2-acylglycerophosphoglycerol, n-C18:1) (periplasm) (rxn08816): sn-glycero-3-phospho-(1'-rac-glycerol) + octadecenoate <=> 1-Acyl-sn-glycero-3-phosphoglycerol octadec-11-enoyl + H2O [cytoplasm]. Genes: peg.134. EC 3.1.1.5
- Lysophospholipase L2 (2-acylglycerophosphotidate, n-C14:1) (rxn08819): sn-glycerol 3-phosphate + tetradecenoic acid <=> 2-tetradec-7-enoyl-sn-glycerol 3-phosphate + H2O [cytoplasm]. Genes: peg.134. EC 3.1.1.5
- Lysophospholipase L2 (2-acylglycerophosphotidate, n-C16:1) (rxn08821): sn-glycerol 3-phosphate + hexadecenoate <=> 2-hexadec-9-enoyl-sn-glycerol 3-phosphate + H2O [cytoplasm]. Genes: peg.134. EC 3.1.1.5
- Lysophospholipase L2 (2-acylglycerophosphotidate, n-C18:1) (rxn08823): sn-glycerol 3-phosphate + octadecenoate <=> 2-octadec-11-enoyl-sn-glycerol 3-phosphate + H2O [cytoplasm]. Genes: peg.134. EC 3.1.1.5
- Lysophospholipase L2 (2-acylglycerophosphoethanolamine, n-C12:0) (rxn08838): sn-glycero-3-phosphoethanolamine + dodecanoate <=> 2-Acyl-sn-glycero-3-phosphoethanolamine dodecanoyl + H2O [cytoplasm]. Genes: peg.134. EC 3.1.1.5
- Lysophospholipase L2 (2-acylglycerophosphoethanolamine, n-C14:0) (rxn08839): sn-glycero-3-phosphoethanolamine + tetradecanoate <=> 2-Acyl-sn-glycero-3-phosphoethanolamine tetradecanoyl + H2O [cytoplasm]. Genes: peg.134. EC 3.1.1.5
- Lysophospholipase L2 (2-acylglycerophosphoethanolamine, n-C14:1) (rxn08840): sn-glycero-3-phosphoethanolamine + tetradecenoic acid <=> 2-Acyl-sn-glycero-3-phosphoethanolamine tetradec-7-enoyl + H2O [cytoplasm]. Genes: peg.134. EC 3.1.1.5
- Lysophospholipase L2 (2-acylglycerophosphoethanolamine, n-C16:1) (rxn08842): sn-glycero-3-phosphoethanolamine + hexadecenoate <=> 2-Acyl-sn-glycero-3-phosphoethanolamine hexadec-9-enoyl + H2O [cytoplasm]. Genes: peg.134. EC 3.1.1.5
- Lysophospholipase L2 (2-acylglycerophosphoethanolamine, n-C18:1) (rxn08844): sn-glycero-3-phosphoethanolamine + octadecenoate <=> 2-Acyl-sn-glycero-3-phosphoethanolamine octadec-11-enoyl + H2O [cytoplasm]. Genes: peg.134. EC 3.1.1.5
- Lysophospholipase L2 (2-acylglycerophosphoglycerol, n-C12:0) (rxn08845): sn-glycero-3-phospho-(1'-rac-glycerol) + dodecanoate <=> 2-Acyl-sn-glycero-3-phosphoglycerol dodecanoyl + H2O [cytoplasm]. Genes: peg.134. EC 3.1.1.5
- Lysophospholipase L2 (2-acylglycerophosphoglycerol, n-C14:0) (rxn08846): sn-glycero-3-phospho-(1'-rac-glycerol) + tetradecanoate <=> 2-Acyl-sn-glycero-3-phosphoglycerol tetradecanoyl + H2O [cytoplasm]. Genes: peg.134. EC 3.1.1.5
- Lysophospholipase L2 (2-acylglycerophosphoglycerol, n-C14:1) (rxn08847): sn-glycero-3-phospho-(1'-rac-glycerol) + tetradecenoic acid <=> 2-Acyl-sn-glycero-3-phosphoglycerol tetradec-7-enoyl + H2O [cytoplasm]. Genes: peg.134. EC 3.1.1.5
- Lysophospholipase L2 (2-acylglycerophosphoglycerol, n-C16:0) (rxn08848): hexadecanoate + sn-glycero-3-phospho-(1'-rac-glycerol) <=> 2-Acyl-sn-glycero-3-phosphoglycerol hexadecanoyl + H2O [cytoplasm]. Genes: peg.134. EC 3.1.1.5
- Lysophospholipase L2 (2-acylglycerophosphoglycerol, n-C16:1) (rxn08849): sn-glycero-3-phospho-(1'-rac-glycerol) + hexadecenoate <=> 2-Acyl-sn-glycero-3-phosphoglycerol hexadec-9-enoyl + H2O [cytoplasm]. Genes: peg.134. EC 3.1.1.5
- Lysophospholipase L2 (2-acylglycerophosphoglycerol, n-C18:0) (rxn08850): sn-glycero-3-phospho-(1'-rac-glycerol) + octadecanoate <=> 2-Acyl-sn-glycero-3-phosphoglycerol octadecanoyl + H2O [cytoplasm]. Genes: peg.134. EC 3.1.1.5
- Lysophospholipase L2 (2-acylglycerophosphoglycerol, n-C18:1) (rxn08851): sn-glycero-3-phospho-(1'-rac-glycerol) + octadecenoate <=> 2-Acyl-sn-glycero-3-phosphoglycerol octadec-11-enoyl + H2O [cytoplasm]. Genes: peg.134. EC 3.1.1.5
- phosphatidylglycerol phosphate phosphatase (periplasm, n-C14:0) (rxn09101): Phosphatidylglycerophosphate (didodecanoyl, n-C12:0) + H2O => Phosphatidylglycerol didodecanoyl + phosphate [cytoplasm]. Genes: peg.2237. EC 3.1.3.27
- phosphatidylglycerol phosphate phosphatase (periplasm, n-C14:0) (rxn09102): Phosphatidylglycerophosphate (ditetradecanoyl, n-C14:0) + H2O => Phosphatidylglycerol ditetradecanoyl + phosphate [cytoplasm]. Genes: peg.2237. EC 3.1.3.27
- phosphatidylglycerol phosphate phosphatase (periplasm, n-C14:1) (rxn09103): Phosphatidylglycerophosphate (ditetradec-7-enoyl, n-C14:1) + H2O => Phosphatidylglycerol ditetradec-7-enoyl + phosphate [cytoplasm]. Genes: peg.2237. EC 3.1.3.27
- phosphatidylglycerol phosphate phosphatase (periplasm, n-C18:1) (rxn09107): Phosphatidylglycerophosphate (dioctadec-11-enoyl, n-C18:1) + H2O => Phosphatidylglycerol dioctadec-11-enoyl + phosphate [cytoplasm]. Genes: peg.2237. EC 3.1.3.27
- isoheptadecanoyl-Phosphatidylglycerophosphate phosphohydrolase (rxn10265): Diisoheptadecanoylphosphatidylglycerophosphate + H2O => Diisoheptadecanoylphosphatidylglycerol + phosphate [cytoplasm]. Genes: peg.2237. EC 3.1.3.27
- anteisoheptadecanoyl-Phosphatidylglycerophosphate phosphohydrolase (rxn10266): Dianteisoheptadecanoylphosphatidylglycerophosphate + H2O => Dianteisoheptadecanoylphosphatidylglycerol + phosphate [cytoplasm]. Genes: peg.2237. EC 3.1.3.27
- isotetradecanoyl-Phosphatidylglycerophosphate phosphohydrolase (rxn10267): Diisotetradecanoylphosphatidylglycerophosphate + H2O => Diisotetradecanoylphosphatidylglycerol + phosphate [cytoplasm]. Genes: peg.2237. EC 3.1.3.27
- isopentadecanoyl-Phosphatidylglycerophosphate phosphohydrolase (rxn10268): Diisopentadecanoylphosphatidylglycerophosphate + H2O => Diisopentadecanoylphosphatidylglycerol + phosphate [cytoplasm]. Genes: peg.2237. EC 3.1.3.27
- anteisopentadecanoyl-Phosphatidylglycerophosphate phosphohydrolase (rxn10269): Dianteisopentadecanoylphosphatidylglycerophosphate + H2O => Dianteisopentadecanoylphosphatidylglycerol + phosphate [cytoplasm]. Genes: peg.2237. EC 3.1.3.27
- isohexadecanoyl-Phosphatidylglycerophosphate phosphohydrolase (rxn10270): Diisohexadecanoylphosphatidylglycerophosphate + H2O => Diisohexadecanoylphosphatidylglycerol + phosphate [cytoplasm]. Genes: peg.2237. EC 3.1.3.27
- Lysophospholipase L1 (2-acylglycerophosphotidate, n-C16:0) (periplasm) (rxn08799): hexadecanoate + sn-glycerol 3-phosphate <=> 1-hexadecanoyl-sn-glycerol 3-phosphate + H2O [cytoplasm]. Genes: peg.134. EC 3.1.1.5
- Lysophospholipase L2 (2-acylglycerophosphoethanolamine, n-C16:0) (rxn08841): hexadecanoate + sn-glycero-3-phosphoethanolamine + H(+) <=> 2-hexadecanoyl-sn-glycero-3-phosphoethanolamine + H2O [cytoplasm]. Genes: peg.134. EC 3.1.1.5
- Lysophospholipase L2 (2-acylglycerophosphoethanolamine, n-C18:0) (rxn08843): sn-glycero-3-phosphoethanolamine + H(+) + octadecanoate <=> 2-octadecanoyl-sn-glycero-3-phosphoethanolamine zwitterion + H2O [cytoplasm]. Genes: peg.134. EC 3.1.1.5
- 2'-Deoxyguanosine 5'-monophosphate phosphohydrolase (rxn01445): dGMP + H2O => 2'-deoxyguanosine + phosphate [cytoplasm]. Genes: peg.3276 or peg.2146 or peg.2387. EC 3.1.3.5, 3.1.3.89, 3.1.3.2
- phosphatidylglycerol phosphate phosphatase (periplasm, n-C16:0) (rxn09104): Phosphatidylglycerophosphate dihexadecanoyl + H2O => Phosphatidylglycerol dihexadecanoyl + phosphate [cytoplasm]. Genes: peg.2237. EC 3.1.3.27
- phosphatidylglycerol phosphate phosphatase (periplasm, n-C16:1) (rxn09105): Phosphatidylglycerophosphate dihexadec-9-enoyl + H2O => Phosphatidylglycerol dihexadec-9-enoyl + phosphate [cytoplasm]. Genes: peg.2237. EC 3.1.3.27
- phosphatidylglycerol phosphate phosphatase (periplasm, n-C18:0) (rxn09106): Phosphatidylglycerophosphate dioctadecanoyl + H2O => Phosphatidylglycerol dioctadecanoyl + phosphate [cytoplasm]. Genes: peg.2237. EC 3.1.3.27
- 3-Deoxy-D-manno-octulosonate-8-phosphate 8-phosphohydrolase (rxn02404): 3-deoxy-alpha-D-manno-2-octulosonate-8-phosphate + H2O => 3-deoxy-D-manno-octulosonate + phosphate [cytoplasm]. Genes: peg.2494. EC 3.1.3.45
- 2',3'-Cyclic GMP 3'-nucleotidohydrolase (rxn03483): 2',3'-cyclophospho-GMP + H2O => H(+) + 3'-GMP [cytoplasm]. Genes: peg.2387 or peg.2531. EC 3.1.4.16
- [Acyl-carrier-protein] 4'-pantetheine-phosphohydrolase (rxn06022): Apoprotein [acyl carrier protein] + (R)-4'-phosphopantetheine <=> ACP + H2O [cytoplasm]. Genes: peg.3496. EC 3.1.4.14
- Guanosine 5'-monophosphate phosphohydrolase (rxn00913): GMP + H2O => guanosine + phosphate [cytoplasm]. Genes: peg.3276 or peg.2146 or peg.2387. EC 3.1.3.5, 3.1.3.2
- Nicotinamide ribonucleotide phosphohydrolase (rxn01670): beta-nicotinamide D-ribonucleotide + H2O => beta-nicotinamide D-riboside + phosphate [cytoplasm]. Genes: peg.3276 or peg.2146 or peg.2387. EC 3.1.3.5
- Nicotinate D-ribonucleotide phosphohydrolase (rxn02400): nicotinate beta-D-ribonucleotide + H2O => beta-D-ribosylnicotinate + phosphate [cytoplasm]. Genes: peg.3276 or peg.2146 or peg.2387. EC 3.1.3.5
- Xanthosine 5'-phosphate phosphohydrolase (rxn01961): XMP + H2O => xanthosine + phosphate [cytoplasm]. Genes: peg.3276 or peg.2146 or peg.2387. EC 3.1.3.5
- Inosine 5'-monophosphate phosphohydrolase (rxn00831): IMP + H2O => inosine + phosphate [cytoplasm]. Genes: peg.3276 or peg.2146 or peg.2387. EC 3.1.3.5, 3.1.3.99
- Uridine 5'-monophosphate phosphohydrolase (rxn00708): UMP + H2O => uridine + phosphate [cytoplasm]. Genes: peg.3276 or peg.2146 or peg.2387. EC 3.1.3.5, 3.1.3.2, 3.1.3.91
- Adenosine 5'-monophosphate phosphohydrolase (rxn00132): AMP + H2O => adenosine + phosphate [cytoplasm]. Genes: peg.3276 or peg.2146 or peg.2387. EC 3.1.3.5, 3.1.3.2
- 6-Phospho-D-glucono-1,5-lactone lactonohydrolase (rxn01476): 6-phospho-D-glucono-1,5-lactone + H2O <=> 6-phospho-D-gluconate + H(+) [cytoplasm]. Genes: peg.3623. EC 3.1.1.31
- guanosine-3',5'-bis(diphosphate) 3'-diphosphohydrolase (rxn00242): guanosine 3',5'-bis(diphosphate) + H2O => GDP + diphosphate + H(+) [cytoplasm]. Genes: peg.2678. EC 3.1.7.2
- 2',3'-Cyclic AMP 3'-nucleotidohydrolase (rxn02521): 2',3'-cyclophospho-AMP + H2O => 3'-AMP + H(+) [cytoplasm]. Genes: peg.2387 or peg.2531. EC 3.1.4.16
- 2',3'-Cyclic UMP 3'-nucleotidohydrolase (rxn02522): 2',3'-cyclophospho-UMP + H2O => 3'-UMP + H(+) [cytoplasm]. Genes: peg.2387 or peg.2531. EC 3.1.4.16
- Adenosine 3',5'-bisphosphate 3'-phosphohydrolase (rxn00137): adenosine 3',5'-bisphosphate + H2O => AMP + phosphate [cytoplasm]. Genes: peg.4368. EC 3.1.3.7
- (R)-S-Lactoylglutathione hydrolase (rxn01274): (R)-S-lactoylglutathione + H2O => (R)-lactate + H(+) + glutathione [cytoplasm]. Genes: peg.2208. EC 3.1.2.6
- sn-Glycero-3-phosphocholine glycerophosphohydrolase (rxn00758): sn-glycerol 3-phosphate + H(+) + choline <=> sn-glycerol 3-phosphocholine + H2O [cytoplasm]. Genes: peg.1535 or peg.2877. EC 3.1.4.46, 3.1.4.2
- Glycerophosphodiester phosphodiesterase (rxn08669): sn-glycero-3-phospho-(1'-rac-glycerol) + H2O <=> sn-glycerol 3-phosphate + H(+) + glycerol [cytoplasm]. Genes: peg.1535 or peg.2877. EC 3.1.4.46
- D-glycero-beta-D-manno-heptose 1,7-bisphosphate 7-phosphohydrolase (rxn03919): D-glycero-beta-D-manno-heptose 1,7-bisphosphate + H2O => D-glycero-beta-D-manno-heptose 1-phosphate + phosphate [cytoplasm]. Genes: peg.896. EC 3.1.3.82
- 1D-myo-Inositol 1-phosphate phosphohydrolase (rxn00881): 1D-myo-inositol 1-phosphate + H2O => myo-inositol + phosphate [cytoplasm]. Genes: peg.4123. EC 3.1.3.25
- 1D-myo-Inositol 4-phosphate phosphohydrolase (rxn00882): 1D-myo-inositol 4-phosphate + H2O => myo-inositol + phosphate [cytoplasm]. Genes: peg.4123. EC 3.1.3.25
- 1D-myo-Inositol 3-phosphate phosphohydrolase (rxn00883): 1D-myo-inositol 3-phosphate + H2O => myo-inositol + phosphate [cytoplasm]. Genes: peg.4123. EC 3.1.3.25
- sn-Glycero-3-phosphoethanolamine glycerophosphohydrolase (rxn01073): sn-glycero-3-phosphoethanolamine + H2O <=> sn-glycerol 3-phosphate + H(+) + ethanolamine [cytoplasm]. Genes: peg.1535 or peg.2877. EC 3.1.4.2, 3.1.4.46
- D-Fructose-1,6-bisphosphate 1-phosphohydrolase (rxn00549): beta-D-fructose 1,6-bisphosphate + H2O => beta-D-fructose 6-phosphate + phosphate [cytoplasm]. Genes: peg.2513 or peg.2657. EC 3.1.3.11
- R07677 (rxn07492): L-Ascorbate 6-phosphate + H2O => 3-dehydro-L-gulonate 6-phosphate + H(+) [cytoplasm]. Genes: peg.2987. EC 3.1.1.-
- 2-Amino-4-hydroxy-6-(erythro-1,2,3-trihydroxypropyl) dihydropteridine triphosphate phosphohydrolase (alkaline optimum) (rxn03167): 7,8-Dihydroneopterin 3'-triphosphate + 3 H2O => Dihydroneopterin + 3 H(+) + 3 phosphate [cytoplasm]. EC 3.1.3.1
- O-phospho-L-serine phosphohydrolase (rxn00420): O-phospho-L-serine + H2O => L-serine + phosphate [cytoplasm]. Genes: peg.4198. EC 3.1.3.3
- Cytidine-5'-monophosphate phosphohydrolase (rxn00363): CMP + H2O => cytidine + phosphate [cytoplasm]. Genes: peg.3276 or peg.2146 or peg.2387. EC 3.1.3.5, 3.1.3.91, 3.1.3.2
- R07280 (rxn05039): 5-Amino-6--5-phosphoribitylaminouracil + H2O => 4--1-D-Ribitylamino-5-aminouracil + phosphate [cytoplasm]. EC 3.1.3.104
- 2',3'-Cyclic CMP 3'-nucleotidohydrolase (rxn02762): 2',3'-cyclophospho-CMP + H2O => H(+) + 3'-CMP [cytoplasm]. Genes: peg.2387 or peg.2531. EC 3.1.4.16
